PRPP biosynthesis I

Organism: Ostreococcus lucimarinus
Source: Plant Reactome R-OLU-1119278

Inferred computationally, by protein orthology, from the curated rice pathway; names of forms and residue numbers follow that pathway's proteins.

Part of: Nucleotide metabolism

Steps:

(1) ribose-phosphate diphosphokinase
ATP + R5P -> AMP + PRPP
Location: cytosol
Enzyme or catalyst: Homologues of phosphoribosyl transferase (LOC_OS01G52530.1), ribose phosphate diphosphokinase activity (EC 2.7.6.1)
Where:
  R5P = D-ribofuranose 5-phosphate(2-)
  PRPP = 5-O-phosphonato-alpha-D-ribofuranosyl diphosphate(5-)
  Homologues of phosphoribosyl transferase (LOC_OS01G52530.1) = any of OSTLU_18322, OSTLU_43177, OSTLU_27455

Members (3): OSTLU_18322, OSTLU_27455, OSTLU_43177